Isopentenyl diphosphate biosynthesis via mevalonate pathway in Candidatus Syntropharchaeum caldarium

Class: Isoprenoid biosynthesis. Proteins placed by automatic annotation (unreviewed entries).

Sub-pathway: isopentenyl diphosphate from (R)-mevalonate
Step 1 of 3: mevalonate kinase (EC 2.7.1.36). Genes: mvk (SCAL_001360, A0A1F2P8W8)
  (R)-mevalonate + ATP = (R)-5-phosphomevalonate + ADP + H(+) [RHEA:17065]
